A KEGG organism pathway
Organism: Pedobacter aquae (Prokaryotes > Bacteria > Bacteroidota > Pedobacter)
The steps and any description are KEGG's general ones. This genome's genes are matched to them by orthology.

[Reactions]
* UDP-glucose => UDP-glucuronate. UDP-glucose + H2O + 2 NAD+ <=> UDP-glucuronate + 2 NADH + 2 H+ (R00286, EC 1.1.1.22). Catalysed by UDPglucose 6-dehydrogenase: FYC62_10430.
* beta-D-Glucuronoside => D-Glucuronate. H2O + beta-D-Glucuronoside <=> D-Glucuronate + Alcohol (R01478, EC 3.2.1.31). Catalysed by beta-glucuronidase: FYC62_08635.
* L-Ribulose 5-phosphate <=> D-Xylulose 5-phosphate (R05850, EC 5.1.3.4). Catalysed by L-ribulose-5-phosphate 4-epimerase: FYC62_16640.
* L-Galactose => L-Galactono-1,4-lactone. L-Galactose + NAD+ <=> L-Galactono-1,4-lactone + NADH + H+ (R07675, EC 1.1.1.122). Catalysed by D-threo-aldose 1-dehydrogenase: FYC62_00855.
* 3-Dehydro-L-gulonate <=> (4R,5S)-4,5,6-Trihydroxy-2,3-dioxohexanoate. 3-Dehydro-L-gulonate + NAD+ <=> (4R,5S)-4,5,6-Trihydroxy-2,3-dioxohexanoate + NADH + H+ (R02637, EC 1.1.1.130). Catalysed by 3-dehydro-L-gulonate 2-dehydrogenase: FYC62_04300.
* 3-Dehydro-L-gulonate <=> (4R,5S)-4,5,6-Trihydroxy-2,3-dioxohexanoate. 3-Dehydro-L-gulonate + NADP+ <=> (4R,5S)-4,5,6-Trihydroxy-2,3-dioxohexanoate + NADPH + H+ (R02639, EC 1.1.1.130). Catalysed by 3-dehydro-L-gulonate 2-dehydrogenase: FYC62_04300.

The pathway described above: Ascorbate and aldarate metabolism - Pedobacter aquae
KEGG pathway pej00053
Class: Metabolism > Carbohydrate metabolism
